A KEGG organism pathway
Organism: Oryctolagus cuniculus (rabbit) (Eukaryotes > Animals > Mammals > Lagomorpha)
The steps and any description are KEGG's general ones. This genome's genes are matched to them by orthology.

[Interactions and regulation (reference wiring, genes placed by orthology)]
FASLG activates FAS.
RLA-A3 group (RLA-A3, 100354611 [MHC1], 100338822 [MHC1], 100349085 [MHC1], 100339821 [MHC1], 100348995 [MHC1], 100355380 [MHC1], 100349247 [MHC1], 100349757 [MHC1], 100328967 [MHC1]) activates 108175645 [TRBV].
CD80/CD86 activates CD28.
RLA-DR-ALPHA group (RLA-DR-ALPHA, RLA-DRB1, 100349408 [MHC2], 100349667 [MHC2], Orcu-DRB, Orcu-DQA, RLA-DQB, 100351416 [MHC2], 100341358 [MHC2], 100352927 [MHC2], 100352672 [MHC2], RLA-DMB, RLA-DMA) activates 108175645 [TRBV].
RLA-A3 group has lost its interaction with 100337728 [KLRC1]/103348990 [KLRD1].

[Genes]
IL6 (100008733): interleukin 6 [K05405]
IL1A (100009250): interleukin 1 alpha [K04383]
IL1B (100008990): interleukin 1 beta [K04519]
TNF (100009088): tumor necrosis factor [K03156]
RLA-DR-ALPHA (100328929): major histocompatibility complex, class II, DR alpha precursor [K06752]
RLA-DRB1 (100348904): HLA class II histocompatibility antigen, DRB1-8 beta chain [K06752]
100349408: HLA class II histocompatibility antigen [K06752]
100349667: HLA class II histocompatibility antigen [K06752]
RLA-DRB1 (100350656): HLA class II histocompatibility antigen, DRB1 beta chain [K06752]
Orcu-DRB (100350168): HLA class II histocompatibility antigen, DRB1-4 beta chain [K06752]
Orcu-DQA (100343144): SLA class II histocompatibility antigen, DQ haplotype D alpha chain [K06752]
RLA-DQB (100351163): HLA class II histocompatibility antigen, DQ beta 1 chain [K06752]
100351416: HLA class II histocompatibility antigen [K06752]
100341358: RLA class II histocompatibility antigen [K06752]
100352927: RLA class II histocompatibility antigen [K06752]
100352672: HLA class II histocompatibility antigen [K06752]
RLA-DMB (100355948): histocompatibility antigen DM heterodimer light chain-like precursor [K06752]
RLA-DMA (100352415): histocompatibility antigen DM heterodimer heavy chain-like precursor [K06752]
108175645: uncharacterized LOC108175645 [K10785]
CD80 (100009377): T-lymphocyte activation antigen CD80 precursor [K05412]
CD86 (100008999): T-lymphocyte activation antigen CD86 precursor [K05413]
CD28 (100008998): T-cell-specific surface glycoprotein CD28 precursor [K06470]
IL2 (100302458): interleukin 2 [K05429]
100354611: H-2 class I histocompatibility antigen, Q10 alpha chain isoform X4 [K06751]
100338822: RLA class I histocompatibility antigen, alpha chain 11/11 [K06751]
100349085: RLA class I histocompatibility antigen, alpha chain 11/11 [K06751]
100339821: LOW QUALITY PROTEIN: RLA class I histocompatibility antigen, alpha chain 11/11 [K06751]
100348995: RLA class I histocompatibility antigen, alpha chain 11/11 isoform X16 [K06751]
100355380: patr class I histocompatibility antigen, A-2 alpha chain isoform X2 [K06751]
100349247: HLA class I histocompatibility antigen, B alpha chain isoform X2 [K06751]
100349757: RLA class I histocompatibility antigen, alpha chain 11/11 [K06751]
100328967: RLA class I histocompatibility antigen, alpha chain 19-1 precursor [K06751]
RLA-A3 (100356371): MHC class I antigen-like precursor [K06751]
FASLG (100344073): Fas ligand [K04389]
FAS (100008609): Fas cell surface death receptor [K04390]
PRF1 (100342396): perforin 1 [K07818]
100101600: granzyme H [K01353; EC 3.4.21.79]
103351183: mast cell protease 1A [K01353; EC 3.4.21.79]
IFNG (100008602): interferon gamma [K04687]
100337728: NKG2-A/NKG2-B type II integral membrane protein isoform X1 [K06541]
103348990: natural killer cells antigen CD94 [K06516]

[Compounds on the reference map, across all species]
Lipopolysaccharide; Nitric oxide

The pathway described above: Graft-versus-host disease - Oryctolagus cuniculus (rabbit)
KEGG pathway ocu05332
Class: Human Diseases > Immune disease

Graft-versus-host disease (GVHD) is a lethal complication of allogeneic hematopoietic stem cell transplantation (HSCT) where immunocompetent donor T cells attack the genetically disparate host cells. GVHD pathophysiology can be summerized in a three-step process. Step 1 involves the development of an inflammatory milieu resulting from damage in the host tissues induced by the preparative chemotherapy or radiotherapy regimen. Damaged tissues secrete inflammatory cytokines, including interleukin 1 (IL-1), and tumor necrosis factor (TNF-alpha ). During step 2, antigen-presenting cells (APCs) trigger the activation of donor-derived T cells, which induce further T-cell expansion, induce cytotoxic T lymphocytes (CTL) and natural killer (NK) cells responses and prime additional mononuclear phagocytes to produce TNF-alpha and IL-1. Also, nitric oxide (NO) is produced by activated macrophages, and it may contribute to the tissue damage seen during step 3. During step 3, the effector phase, activated CTL and NK cells mediate cytotoxicity against target host cells through Fas-Fas ligand interactions and perforin-granzyme B.

[Related pathways]
Cytokine-cytokine receptor interaction; Apoptosis; Cell adhesion molecules; Antigen processing and presentation; Toll-like receptor signaling pathway; Natural killer cell mediated cytotoxicity; T cell receptor signaling pathway

[References]
Ferrara JL and Reddy P. Pathophysiology of graft-versus-host disease. Semin Hematol 43:3-10 (2006) doi:10.1053/j.seminhematol.2005.09.001
Reddy P. Pathophysiology of acute graft-versus-host disease. Hematol Oncol 21:149-61 (2003) doi:10.1002/hon.716
Sun Y et al. Pathophysiology of acute graft-versus-host disease: recent advances. Transl Res 150:197-214 (2007) doi:10.1016/j.trsl.2007.06.003
Jaksch M and Mattsson J. The pathophysiology of acute graft-versus-host disease. Scand J Immunol 61:398-409 (2005) doi:10.1111/j.1365-3083.2005.01595.x
Vogelsang GB et al. Pathogenesis and treatment of graft-versus-host disease after bone marrow transplant. Annu Rev Med 54:29-52 (2003) doi:10.1146/annurev.med.54.101601.152339
Reddy P and Ferrara JL. Immunobiology of acute graft-versus-host disease. Blood Rev 17:187-94 (2003) doi:10.1016/S0268-960X(03)00009-2
Blazar BR and Murphy WJ. Bone marrow transplantation and approaches to avoid graft-versus-host disease (GVHD). Philos Trans R Soc Lond B Biol Sci 360:1747-67 (2005) doi:10.1098/rstb.2005.1701
Couriel D et al. Acute graft-versus-host disease: pathophysiology, clinical manifestations, and management. Cancer 101:1936-46 (2004) doi:10.1002/cncr.20613
Jacobsohn DA and Vogelsang GB. Acute graft versus host disease. Orphanet J Rare Dis 2:35 (2007) doi:10.1186/1750-1172-2-35
